# Protein modification > glycosylation > N-linked glycosylation > dolichol-phosphate biosynthesis > dolichol kinase (DOK)

Organism: Spirodela polyrhiza
Source: MapMan bin assignment (PLAZA 5.0)

Genes assigned to this bin (1):
- Spipo17G0040900

Identifier: 18.1.1.1.4
Parent bin: Protein modification > glycosylation > N-linked glycosylation > dolichol-phosphate biosynthesis
